DNA damage response > nucleotide excision repair (NER) > multi-functional TFIIh complex > core module > subunit XPD
Chlamydomonas reinhardtii, MapMan bin assignment (PLAZA 5.0)

Identifier: 14.6.3.2.1
Parent bin: DNA damage response > nucleotide excision repair (NER) > multi-functional TFIIh complex > core module

Genes assigned to this bin (1):
- CHLRE_17g706300v5 (uncharacterized protein)
